Jasmonic acid signaling

Organism: Trifolium pratense
Source: Plant Reactome R-TPR-6787011

Inferred computationally, by protein orthology, from the curated rice pathway; names of forms and residue numbers follow that pathway's proteins.

Part of: Hormone signaling, transport, and metabolism

Steps (the source gives no order; links and order are inferred where one step's product is used by another):

Step 1: JAZ/MYC binds NINJA
Reaction: JAZ/MYC complex + NINJA → JAZ/MYC/NINJA complex
Location: nucleoplasm
Where:
  JAZ/MYC complex = complex of Ghost homologue of JAZ, MYC like
  MYC like = any of Homologues of MYC like (OS01G0235700), Tp57577_TGAC_v2_gene1044
  Homologues of MYC like (OS01G0235700) = any of LOC123889401, Tp57577_TGAC_v2_gene20237, LOC123889557
  NINJA = any of Homologues of NINJA (Os03g0419100), Tp57577_TGAC_v2_gene28824
  Homologues of NINJA (Os03g0419100) = any of LOC123891598, Tp57577_TGAC_v2_gene24460
  JAZ/MYC/NINJA complex = complex of JAZ/MYC complex, NINJA
Next: step 2

Step 2: JAZ/MYC/NINJA binds TPL
Reaction: JAZ/MYC/NINJA complex + Homologues of TPL/TPR1 (Os01g0254100) → JAZ/MYC/NINJA/TPL complex
Location: nucleoplasm
Where:
  Homologues of TPL/TPR1 (Os01g0254100) = any of Tp57577_TGAC_v2_gene22777, Tp57577_TGAC_v2_gene31366, LOC123890955, Tp57577_TGAC_v2_gene36598, Tp57577_TGAC_v2_gene31367
  JAZ/MYC/NINJA/TPL complex = complex of JAZ/MYC/NINJA complex, Homologues of TPL/TPR1 (Os01g0254100)
Next: step 3

Step 3: JAZ/MYC/NINJA/TPL binds HDA19
Reaction: JAZ/MYC/NINJA/TPL complex + HDA19 like → JAZ/MYC/NINJA/TPL - HDA19
Location: nucleoplasm
Where:
  HDA19 like = any of LOC123907825, LOC123898591
  JAZ/MYC/NINJA/TPL - HDA19 = complex of JAZ/MYC/NINJA/TPL complex, HDA19 like
Next: step 4

Step 4: MYC induced transcription of JA induced genes
Reaction: MYC like → MYC induced transcription
Location: nucleoplasm
Inhibitors (-): JAZ/MYC/NINJA/TPL - HDA19

Step 5: Jasmonate conjugation
Reaction: (-)-jasmonate + ATP + L-Ile → Jasmonyl-isoleucine + AMP + PPi
Location: cytosol
Catalysed by: Jasmonyl-isoleucine synthetase, ligase activity, forming carbon-nitrogen bonds (EC 6.3)
Where:
  L-Ile = L-isoleucine zwitterion
  Jasmonyl-isoleucine = (-)-Jasmonoyl-L-isoleucine
  Jasmonyl-isoleucine synthetase = any of Homologues of JAR1 (Os01g0221100), Tp57577_TGAC_v2_gene32800
  Homologues of JAR1 (Os01g0221100) = any of LOC123889590, Tp57577_TGAC_v2_gene7667
Next: step 6

Step 6: COI1 binds JA-Ile conjugate
Reaction: Homologues of Os01g0853400 [cytosol] + Jasmonyl-isoleucine [cytosol] → COI1 bound to JA-Ile [cytoplasm]
Where:
  Homologues of Os01g0853400 = any of LOC123896819, Tp57577_TGAC_v2_gene8039
  COI1 bound to JA-Ile = complex of jasmonoyl-isoleucine, Homologues of Os01g0853400
  jasmonoyl-isoleucine = (-)-Jasmonoyl-L-isoleucine

Step 7: Transcription of OsOPR
Reaction: LOC123906295 → Transcription of OsOPR
Location: nucleoplasm
Activated by: MYC like
Inhibitors (-): JAZ/MYC complex

Step 8: SLR1 (Os03g0707600) [cytosol] Transcription repression by SLR1 [nucleoplasm]
Reaction: Tp57577_TGAC_v2_gene9581 [cytosol] → Transcription repression by SLR1 [nucleoplasm]

Step 9: ORA59/ERF Like [nucleoplasm] upregulation of ERF [nucleoplasm]
Reaction: ORA59/ERF Like → upregulation of ERF
Location: nucleoplasm
Where:
  ORA59/ERF Like = any of Homologues of ORA59/ERF Like (Os03g0860100), Tp57577_TGAC_v2_gene26458
  Homologues of ORA59/ERF Like (Os03g0860100) = any of Tp57577_TGAC_v2_gene35946, Tp57577_TGAC_v2_gene35945, Tp57577_TGAC_v2_gene1743, Tp57577_TGAC_v2_gene34483

Participating genes (26): LOC123889401, LOC123889557, LOC123889590, LOC123890955, LOC123891598, LOC123896819, LOC123898591, LOC123906295, LOC123907825, Tp57577_TGAC_v2_gene1044, Tp57577_TGAC_v2_gene1743, Tp57577_TGAC_v2_gene20237, Tp57577_TGAC_v2_gene22777, Tp57577_TGAC_v2_gene24460, Tp57577_TGAC_v2_gene26458, Tp57577_TGAC_v2_gene28824, Tp57577_TGAC_v2_gene31366, Tp57577_TGAC_v2_gene31367, Tp57577_TGAC_v2_gene32800, Tp57577_TGAC_v2_gene34483, Tp57577_TGAC_v2_gene35945, Tp57577_TGAC_v2_gene35946, Tp57577_TGAC_v2_gene36598, Tp57577_TGAC_v2_gene7667, Tp57577_TGAC_v2_gene8039, Tp57577_TGAC_v2_gene9581